MapMan bin: Protein modification > phosphorylation > TKL protein kinase superfamily > protein kinase (LRR-XI)
Species: Triticum turgidum
Database: MapMan bin assignment (PLAZA 5.0)
Identifier: 18.4.1.11
Parent bin: Protein modification > phosphorylation > TKL protein kinase superfamily

Genes assigned to this bin (42):
TRITD1Av1G049520, TRITD1Av1G230840, TRITD1Bv1G058580, TRITD2Av1G003070, TRITD2Av1G033220, TRITD2Av1G099140, TRITD2Av1G136310, TRITD2Av1G154310, TRITD2Av1G203160, TRITD2Av1G216640, TRITD2Bv1G003670, TRITD2Bv1G042140, TRITD2Bv1G119940, TRITD2Bv1G120570, TRITD2Bv1G166890, TRITD3Av1G026450, TRITD3Bv1G030670, TRITD3Bv1G073680, TRITD4Av1G027590, TRITD4Av1G167290, TRITD4Av1G167400, TRITD4Av1G228030, TRITD4Bv1G032720, TRITD4Bv1G032890, TRITD4Bv1G142190,
TRITD4Bv1G178360, TRITD5Av1G005510, TRITD5Av1G133370, TRITD5Av1G155690, TRITD5Av1G209310, TRITD5Bv1G112520, TRITD5Bv1G144450, TRITD5Bv1G205860, TRITD6Av1G005740, TRITD6Bv1G008230, TRITD7Av1G070060, TRITD7Av1G086020, TRITD7Av1G198970, TRITD7Bv1G019860, TRITD7Bv1G045840, TRITD7Bv1G060550, TRITD7Bv1G146940
